A KEGG organism pathway
Organism: Morus notabilis (Eukaryotes > Plants > Eudicots > Mulberry family)
The steps and any description are KEGG's general ones. This genome's genes are matched to them by orthology.
Only part of this genome's gene assignments is listed here.

## Reactions
* L-Leucine <=> 4-Methyl-2-oxopentanoate. L-Leucine + 2-Oxoglutarate <=> 4-Methyl-2-oxopentanoate + L-Glutamate (R01090, EC 2.6.1.42). Catalysed by branched-chain amino acid aminotransferase: 21385782, 21390509, 21390510, 21391165.
* L-Valine <=> 3-Methyl-2-oxobutanoic acid. L-Valine + 2-Oxoglutarate <=> 3-Methyl-2-oxobutanoic acid + L-Glutamate (R01214, EC 2.6.1.42). Catalysed by branched-chain amino acid aminotransferase: 21385782, 21390509, 21390510, 21391165.
* L-Isoleucine <=> (S)-3-Methyl-2-oxopentanoic acid. L-Isoleucine + 2-Oxoglutarate <=> (S)-3-Methyl-2-oxopentanoic acid + L-Glutamate (R02199, EC 2.6.1.42). Catalysed by branched-chain amino acid aminotransferase: 21385782, 21390509, 21390510, 21391165.
* Indolylmethylthiohydroximate => Indolylmethyl-desulfoglucosinolate. Indolylmethylthiohydroximate + UDP-glucose <=> Indolylmethyl-desulfoglucosinolate + UDP (R08164, EC 2.4.1.195). Catalysed by N-hydroxythioamide S-beta-glucosyltransferase: 21389846, 21410438.
* 2-(2'-Methylthio)ethylmalic acid <=> 3-(2'-Methylthio)ethylmalic acid (R08620, EC 4.2.1.170). Catalysed by 3-isopropylmalate/(R)-2-methylmalate dehydratase large subunit: 21394532.
* 2-Oxo-5-methylthiopentanoic acid <=> Homomethionine. 2-Oxo-5-methylthiopentanoic acid + L-Amino acid <=> Homomethionine + 2-Oxo acid (R08622, EC 2.6.1.-). Catalysed by branched-chain amino acid aminotransferase: 21385782, 21390509, 21390510, 21391165.
* 4-Methylthiobutylthiohydroximate => 3-Methylthiopropyl-desulfoglucosinolate. 4-Methylthiobutylthiohydroximate + UDP-glucose <=> 3-Methylthiopropyl-desulfoglucosinolate + UDP (R08668, EC 2.4.1.195). Catalysed by N-hydroxythioamide S-beta-glucosyltransferase: 21389846, 21410438.
* 2-(3'-Methylthio)propylmalic acid <=> 3-(3'-Methylthio)propylmalic acid (R08624, EC 4.2.1.170). Catalysed by 3-isopropylmalate/(R)-2-methylmalate dehydratase large subunit: 21394532.
* 2-Oxo-6-methylthiohexanoic acid <=> Dihomomethionine. 2-Oxo-6-methylthiohexanoic acid + L-Amino acid <=> Dihomomethionine + 2-Oxo acid (R08626, EC 2.6.1.-). Catalysed by branched-chain amino acid aminotransferase: 21385782, 21390509, 21390510, 21391165.
* 2-(4'-Methylthio)butylmalic acid <=> 3-(4'-Methylthio)butylmalic acid (R08628, EC 4.2.1.170). Catalysed by 3-isopropylmalate/(R)-2-methylmalate dehydratase large subunit: 21394532.
* 2-(5'-Methylthio)pentylmalic acid <=> 3-(5'-Methylthio)pentylmalic acid (R08634, EC 4.2.1.170). Catalysed by 3-isopropylmalate/(R)-2-methylmalate dehydratase large subunit: 21394532.
* 2-(6'-Methylthio)hexylmalic acid <=> 3-(6'-Methylthio)hexylmalic acid (R08641, EC 4.2.1.170). Catalysed by 3-isopropylmalate/(R)-2-methylmalate dehydratase large subunit: 21394532.
* 2-(7'-Methylthio)heptylmalic acid <=> 3-(7'-Methylthio)heptylmalic acid (R08645, EC 4.2.1.170). Catalysed by 3-isopropylmalate/(R)-2-methylmalate dehydratase large subunit: 21394532.
* Phenylacetothiohydroximate => Benzyl-desulfoglucosinolate. UDP-glucose + Phenylacetothiohydroximate <=> UDP + Desulfoglucotropeolin (R03213, EC 2.4.1.195). Catalysed by N-hydroxythioamide S-beta-glucosyltransferase: 21389846, 21410438.
* Links S-Glutathione-thiohydroximate and S-Cysteinylglycine-thiohydroximate. S-Glutathione-thiohydroximate + H2O <=> S-Cysteinylglycine-thiohydroximate + L-Glutamate (R13769, EC 3.4.19.16). Catalysed by glucosinolate gamma-glutamyl hydrolase: 21391927, 21397902.

This pathway is Glucosinolate biosynthesis - Morus notabilis.
KEGG pathway mnt00966
Class: Metabolism > Biosynthesis of other secondary metabolites
